# Biosynthesis of unsaturated fatty acids - Cherax quadricarinatus (Australian red claw crayfish)
KEGG pathway cqd01040
Organism: Cherax quadricarinatus (Australian red claw crayfish) (Eukaryotes > Animals > other Arthropods > Crustaceans)
Projected from a reference pathway through KEGG orthologs, so not all of it need apply to this organism.
Class: Metabolism > Lipid metabolism

## beta-Oxidation, peroxisome, VLCFA (module M00861, complete in this genome)
(1) (6Z,9Z,12Z,15Z,18Z,21Z)-Tetracosahexaenoyl-CoA => (2E,6Z,9Z,12Z,15Z,18Z,21Z)-Tetracosaheptaenoyl-CoA. (6Z,9Z,12Z,15Z,18Z,21Z)-Tetracosahexaenoyl-CoA + Oxygen <=> (2E,6Z,9Z,12Z,15Z,18Z,21Z)-Tetracosaheptaenoyl-CoA + Hydrogen peroxide (R07934, EC 1.3.3.6). Catalysed by acyl-CoA oxidase: ACOX1 (128696731), 128699344.
(2) (2E,6Z,9Z,12Z,15Z,18Z,21Z)-Tetracosaheptaenoyl-CoA => (3R,6Z,9Z,12Z,15Z,18Z,21Z)-3-Hydroxytetracosahexaenoyl-CoA. (3R,6Z,9Z,12Z,15Z,18Z,21Z)-3-Hydroxytetracosahexaenoyl-CoA <=> (2E,6Z,9Z,12Z,15Z,18Z,21Z)-Tetracosaheptaenoyl-CoA + H2O (R07935, EC 4.2.1.119). Catalysed by (3R)-3-hydroxyacyl-CoA dehydrogenase / 3a,7a,12a-trihydroxy-5b-cholest-24-enoyl-CoA hydratase / enoyl-CoA hydratase 2: 128703316, 138851667.
(3) (3R,6Z,9Z,12Z,15Z,18Z,21Z)-3-Hydroxytetracosahexaenoyl-CoA => (6Z,9Z,12Z,15Z,18Z,21Z)-3-Oxotetracosahexaenoyl-CoA. (3R,6Z,9Z,12Z,15Z,18Z,21Z)-3-Hydroxytetracosahexaenoyl-CoA + NAD+ <=> (6Z,9Z,12Z,15Z,18Z,21Z)-3-Oxotetracosahexaenoyl-CoA + NADH + H+ (R07936, EC 1.1.1.-). Catalysed by (3R)-3-hydroxyacyl-CoA dehydrogenase / 3a,7a,12a-trihydroxy-5b-cholest-24-enoyl-CoA hydratase / enoyl-CoA hydratase 2: 128703316, 138851667.
(4) (6Z,9Z,12Z,15Z,18Z,21Z)-3-Oxotetracosahexaenoyl-CoA => (4Z,7Z,10Z,13Z,16Z,19Z)-Docosahexaenoyl-CoA. (4Z,7Z,10Z,13Z,16Z,19Z)-Docosahexaenoyl-CoA + Acetyl-CoA <=> CoA + (6Z,9Z,12Z,15Z,18Z,21Z)-3-Oxotetracosahexaenoyl-CoA (R07937, EC 2.3.1.176). Catalysed by sterol carrier protein 2: ScpX (128695130).
(5) New starting compound: (6Z,9Z,12Z,15Z,18Z)-Tetracosapentaenoyl-CoA => (2E,6Z,9Z,12Z,15Z,18Z)-Tetracosahexaenoyl-CoA. (6Z,9Z,12Z,15Z,18Z)-Tetracosapentaenoyl-CoA + Oxygen <=> (2E,6Z,9Z,12Z,15Z,18Z)-Tetracosahexaenoyl-CoA + Hydrogen peroxide (R07950, EC 1.3.3.6). Catalysed by acyl-CoA oxidase: ACOX1, 128699344.
(6) (2E,6Z,9Z,12Z,15Z,18Z)-Tetracosahexaenoyl-CoA => (3R,6Z,9Z,12Z,15Z,18Z)-3-Hydroxytetracosapentaenoyl-CoA. (3R,6Z,9Z,12Z,15Z,18Z)-3-Hydroxytetracosapentaenoyl-CoA <=> (2E,6Z,9Z,12Z,15Z,18Z)-Tetracosahexaenoyl-CoA + H2O (R07951, EC 4.2.1.119). Catalysed by (3R)-3-hydroxyacyl-CoA dehydrogenase / 3a,7a,12a-trihydroxy-5b-cholest-24-enoyl-CoA hydratase / enoyl-CoA hydratase 2: 128703316, 138851667.
(7) (3R,6Z,9Z,12Z,15Z,18Z)-3-Hydroxytetracosapentaenoyl-CoA => (6Z,9Z,12Z,15Z,18Z)-3-Oxotetracosapentaenoyl-CoA. (3R,6Z,9Z,12Z,15Z,18Z)-3-Hydroxytetracosapentaenoyl-CoA + NAD+ <=> (6Z,9Z,12Z,15Z,18Z)-3-Oxotetracosapentaenoyl-CoA + NADH + H+ (R07952, EC 1.1.1.-). Catalysed by (3R)-3-hydroxyacyl-CoA dehydrogenase / 3a,7a,12a-trihydroxy-5b-cholest-24-enoyl-CoA hydratase / enoyl-CoA hydratase 2: 128703316, 138851667.
(8) (6Z,9Z,12Z,15Z,18Z)-3-Oxotetracosapentaenoyl-CoA => (4Z,7Z,10Z,13Z,16Z)-Docosapentaenoyl-CoA. (4Z,7Z,10Z,13Z,16Z)-Docosapentaenoyl-CoA + Acetyl-CoA <=> CoA + (6Z,9Z,12Z,15Z,18Z)-3-Oxotetracosapentaenoyl-CoA (R07953, EC 2.3.1.176). Catalysed by sterol carrier protein 2: ScpX.

## Further reactions
- Palmitoyl-CoA => 3-Oxostearoyl-CoA + CO2 + CoA. Malonyl-CoA + Palmitoyl-CoA <=> 3-Oxostearoyl-CoA + CoA + CO2 (R07758, EC 2.3.1.199). Catalysed by elongation of very long chain fatty acids protein 6: Baldspot (128685486).
- 3-Oxostearoyl-CoA + NADPH + H+ => NADP+ + 3-Hydroxyoctadecanoyl-CoA. 3-Oxostearoyl-CoA + NADPH + H+ <=> 3-Hydroxyoctadecanoyl-CoA + NADP+ (R07759, EC 1.1.1.330). Catalysed by 17beta-estradiol 17-dehydrogenase / very-long-chain 3-oxoacyl-CoA reductase: spidey (128700800).
- 3-Hydroxyoctadecanoyl-CoA => (2E)-Octadecenoyl-CoA. 3-Hydroxyoctadecanoyl-CoA <=> (2E)-Octadecenoyl-CoA + H2O (R07760, EC 4.2.1.134). Catalysed by very-long-chain (3R)-3-hydroxyacyl-CoA dehydratase: Hacd2 (128687552), Hacd1 (128696311).
- NADPH + H+ + (2E)-Octadecenoyl-CoA => Stearoyl-CoA. (2E)-Octadecenoyl-CoA + NADPH + H+ <=> Stearoyl-CoA + NADP+ (R07761, EC 1.3.1.93). Catalysed by very-long-chain enoyl-CoA reductase: Sc2 (128703319).
- Stearoyl-CoA => Oleoyl-CoA. Stearoyl-CoA + 2 Ferrocytochrome b5 + Oxygen + 2 H+ <=> Oleoyl-CoA + 2 Ferricytochrome b5 + 2 H2O (R02222, EC 1.14.19.1). Catalysed by stearoyl-CoA desaturase (Delta-9 desaturase): 128696995.
- Palmitoyl-CoA => Palmitoleoyl-CoA. Palmitoyl-CoA + 2 Ferrocytochrome b5 + Oxygen + 2 H+ <=> Palmitoleoyl-CoA + 2 Ferricytochrome b5 + 2 H2O (R12173, EC 1.14.19.1). Catalysed by stearoyl-CoA desaturase (Delta-9 desaturase): 128696995.

## Other genes on the map
- 128697877: very long chain fatty acid elongase 4 [K10249; EC 2.3.1.199]
- 128703137: very long chain fatty acid elongase AAEL008004 isoform X1 [K10250; EC 2.3.1.199]

## Modules complete in this genome
- Fatty acid elongation in endoplasmic reticulum (M00415)
- beta-Oxidation, peroxisome, VLCFA (M00861)
